Riboflavin biosynthesis in Brenneria salicis ATCC 15712 = DSM 30166

Class: Cofactor biosynthesis. Proteins placed by automatic annotation (unreviewed entries).

Sub-pathway: 2-hydroxy-3-oxobutyl phosphate from D-ribulose 5-phosphate
Step 1 of 1: 3,4-dihydroxy-2-butanone-4-phosphate synthase (EC 4.1.99.12). Genes: ribB (DES54_1773, A0A366HYI1)
  D-ribulose 5-phosphate = (2S)-2-hydroxy-3-oxobutyl phosphate + formate + H(+) [RHEA:18457]

Sub-pathway: 5-amino-6-(D-ribitylamino)uracil from GTP
Step 1 of 4: GTP cyclohydrolase II (EC 3.5.4.25). Genes: ribA (DES54_15112, A0A366HXF7)
  GTP + 4 H2O = 2,5-diamino-6-hydroxy-4-(5-phosphoribosylamino)-pyrimidine + formate + 2 phosphate + 3 H(+) [RHEA:23704]
Step 2 of 4: diaminohydroxyphosphoribosylaminopyrimidine deaminase (EC 3.5.4.26); 5-amino-6-(5-phosphoribosylamino)uracil reductase (EC 1.1.1.193). Genes: DES54_101244 (A0A366IEP3)
  2,5-diamino-6-hydroxy-4-(5-phosphoribosylamino)-pyrimidine + H2O + H(+) = 5-amino-6-(5-phospho-D-ribosylamino)uracil + NH4(+) [RHEA:21868]
  5-amino-6-(5-phospho-D-ribitylamino)uracil + NADP(+) = 5-amino-6-(5-phospho-D-ribosylamino)uracil + NADPH + H(+) [RHEA:17845]

Sub-pathway: riboflavin from 2-hydroxy-3-oxobutyl phosphate and 5-amino-6-(D-ribitylamino)uracil
Step 1 of 2: 6,7-dimethyl-8-ribityllumazine synthase (EC 2.5.1.78). Genes: ribH (DES54_101243, A0A366IC84)
  (2S)-2-hydroxy-3-oxobutyl phosphate + 5-amino-6-(D-ribitylamino)uracil = 6,7-dimethyl-8-(1-D-ribityl)lumazine + phosphate + 2 H2O + H(+) [RHEA:26152]
Step 2 of 2: riboflavin synthase (EC 2.5.1.9). Genes: DES54_11474 (A0A366I4F5)
  2 6,7-dimethyl-8-(1-D-ribityl)lumazine + H(+) = 5-amino-6-(D-ribitylamino)uracil + riboflavin [RHEA:20772]
